# Hippo signaling pathway - multiple species - Contarinia nasturtii (swede midge)
KEGG pathway cns04392
Organism: Contarinia nasturtii (swede midge) (Eukaryotes > Animals > Insects > Diptera)
Derived from the reference map by orthology, which does not show that the pathway is active here.
Class: Environmental Information Processing > Signal transduction

Interactions and regulation (reference wiring, genes placed by orthology)
  ds indirectly activates the complex of kibra + Mer.
  ft indirectly activates the complex of kibra + Mer.
  dco indirectly activates the complex of kibra + Mer.
  kibra indirectly activates the complex of sav + hpo.
  Rassf inhibits hpo.
  hpo activates wts and mats by phosphorylation.
  wts inhibits 116336793 [YAP1] by phosphorylation.
  jub inhibits sav and wts.
  116336793 [YAP1] binds scalloped.
  ds indirectly activates the complex of kibra + Mer + ex.
  ft indirectly activates the complex of kibra + Mer + ex.
  dco indirectly activates the complex of kibra + Mer + ex.
  kibra indirectly activates the complex of sav + hpo.
  wts inhibits 116336793 [YAP1].
  Pak/116339607 [PAK1] indirectly activates scalloped.

Genes
  ds (116341455): protein dachsous [K16507]
  ft (116341396): cadherin-related tumor suppressor [K16669]
  dco (116337353): discs overgrown protein kinase [K08960; EC 2.7.11.1]
  Mer (116338449): moesin/ezrin/radixin homolog 2 [K16684]
  kibra (116336940): protein kibra [K16685]
  hpo (116338309): serine/threonine-protein kinase 3 [K04412]
  sav (116337739): scaffold protein salvador [K16686]
  wts (116345238): serine/threonine-protein kinase Warts [K08791; EC 2.7.11.1]
  mats (116347175): MOB kinase activator-like 1 isoform X1 [K06685]
  jub (116340438): LIM domain-containing protein jub [K16682]
  116336793: transcriptional coactivator yorkie-like isoform X1 [K16687]
  scalloped (116349317): protein scalloped isoform X1 [K09448]
  ex (116340689): protein expanded [K16683]
  Rassf (116338761): uncharacterized protein LOC116338761 [K09851]
  116340445: casein kinase 1-like protein 5 [K02218; EC 2.7.11.1]
  116339607: serine/threonine-protein kinase PAK 2-like [K04409; EC 2.7.11.1]
  Pak (116342956): serine/threonine-protein kinase PAK 1 isoform X1 [K04409; EC 2.7.11.1]
